One subsystem of EMBL GEMs Halioglobus japonicus NBRC 107739, a genome-scale metabolic model of Halioglobus japonicus NBRC 107739: 4 reactions and 3 genes.
The model file names no subsystems; reactions are grouped by the subsystem or pathway that their identifiers have in BiGG, VMH, KEGG or MetaCyc, so a group may be only a fragment of its pathway.

reaction | equation | compartment | EC | gene rule | PMID
3-hydroxyacyl-CoA dehydratase (3-hydroxyisobutyryl-CoA) (mitochondria) | H2O + 2-Methylprop-2-enoyl-CoA => (S)-3-Hydroxyisobutyryl-CoA | cytosol | 4.2.1.17 | - | -
2 Methylprop 2 enoyl CoA  2 Methylbut 2 enoyl CoA | H2O + Trans-2-Methylbut-2-enoyl-CoA <=> (S)-3-Hydroxy-2-methylbutyryl-CoA | cytosol | 4.2.1.17 | WP_084200593.1 | -
3 hydroxyacyl CoA dehydrogenase  2 Methylacetoacetyl CoA | NAD+ + (S)-3-Hydroxy-2-methylbutyryl-CoA <=> H+ + NADH + 2-Methyl-3-acetoacetyl-CoA | cytosol | 1.1.1.35 | - | -
2-Methylacetyl-CoA thiolase | CoA + 2-Methyl-3-acetoacetyl-CoA => Acetyl-CoA + Propanoyl-CoA | cytosol | 2.3.1.9 | WP_084198673.1 or WP_084198906.1 | -

Genes: WP_084200593.1, WP_084198673.1, WP_084198906.1

Subsystem: Valine, leucine and isoleucine degradation